A KEGG organism pathway
Organism: Rhodoferax antarcticus (Prokaryotes > Bacteria > Betaproteobacteria > Rhodoferax)
Derived from the reference map by orthology, which does not show that the pathway is active here.
Only part of this genome's gene assignments is listed here.

## Interactions and regulation (reference wiring, genes placed by orthology)
* RA876_03830 [cheA] activates RA876_03850 [cheB]/RA876_07060 [cheB]/RA876_17875 [cheBR] by phosphorylation.
* RA876_03850 [cheB]/RA876_07060 [cheB]/RA876_17875 [cheBR] activates and inhibits RA876_04405 [mcp]/RA876_07350 [mcp]/RA876_16720 [mcp] by demethylation.
* RA876_04405 [mcp]/RA876_07350 [mcp]/RA876_16720 [mcp] activates the complex of RA876_03835 [cheW] + RA876_03830 [cheA].
* RA876_07055 [cheD] activates RA876_04405 [mcp]/RA876_07350 [mcp]/RA876_16720 [mcp].
* RA876_17875 [cheBR] activates and inhibits RA876_04405 [mcp]/RA876_07350 [mcp]/RA876_16720 [mcp] by methylation.
* D-Ribose activates RA876_00880 [rbsB].
* Dipeptide activates RA876_09940 [dppA].

## Genes
* RA876_03750: flagellar motor switch protein FliG [K02410]
* RA876_03780: flagellar motor switch protein FliM [K02416]
* RA876_04405: hypothetical protein [K03406]
* RA876_07350: hypothetical protein [K03406]
* RA876_16720: methyl-accepting chemotaxis protein [K03406]
* RA876_03830: chemotaxis protein CheA [K03407; EC 2.7.13.3]
* RA876_03835: chemotaxis protein CheW [K03408]
* RA876_07055: chemotaxis protein CheD [K03411; EC 3.5.1.44]
* RA876_03850: chemotaxis response regulator protein-glutamate methylesterase [K03412; EC 3.1.1.61, 3.5.1.44]
* RA876_07060: chemotaxis response regulator protein-glutamate methylesterase [K03412; EC 3.1.1.61, 3.5.1.44]
* RA876_00880: sugar ABC transporter substrate-binding protein [K10439]
* RA876_09940: ABC transporter substrate-binding protein [K12368]
* RA876_17875: chemotaxis protein CheR [K13924; EC 2.1.1.80, 3.1.1.61]

Name of this pathway: Bacterial chemotaxis - Rhodoferax antarcticus
KEGG pathway rac02030
Class: Cellular Processes > Cell motility

Chemotaxis is the process by which cells sense chemical gradients in their environment and then move towards more favorable conditions. In chemotaxis, events at the receptors control autophosphorylation of the CheA histidine kinase, and the phosphohistidine is the substrate for the response regulator CheY, which catalyzes the transfer of the phosphoryl group to a conserved aspartate. The resulting CheY-P can interact with the switch mechanism in the motor. This interaction causes a change in behavior, such as in direction or speed of rotation of flagella.
